Organism: Chytriomyces confervae. Proteins placed by automatic annotation (unreviewed entries).

Sub-pathway: AMP from adenosine
Step 1 of 1: adenosine kinase (EC 2.7.1.20). Genes: ADO1 (CcCBS67573_g08484, A0A507ELK6), ADO1 (CcCBS67573_g03470, A0A507FG82)
  adenosine + ATP = AMP + ADP + H(+) [RHEA:20824]

Pathway: AMP biosynthesis via salvage pathway (purine metabolism) in Chytriomyces confervae.
